A KEGG organism pathway
Organism: Saccharomyces cerevisiae (budding yeast) (Eukaryotes > Fungi > Ascomycetes > Saccharomycetes)

Reactions
D-Serine <=> Pyruvate. D-Serine <=> Pyruvate + Ammonia (R00221, EC 4.3.1.18). Catalysed by D-serine ammonia-lyase: DSD1 (YGL196W).
D-Phenylalanine => N-Acetyl-D-phenylalanine. Acetyl-CoA + D-Phenylalanine <=> CoA + N-Acetyl-D-phenylalanine (R03903, EC 2.3.1.36). Catalysed by D-amino-acid N-acetyltransferase: HPA3 (YEL066W), HPA2 (YPR193C).

Compounds on the reference map, across all species
Pyruvate; L-Glutamate; 2-Oxoglutarate; Oxaloacetate; Glycine; L-Alanine; L-Lysine; L-Aspartate; L-Arginine; L-Glutamine; L-Serine; L-Methionine; L-Ornithine; L-Phenylalanine; Acetaldehyde; L-Cysteine; D-Alanine; Putrescine; L-Histidine; L-Proline; Phenylpyruvate; L-Threonine; D-Glutamate; D-Aspartate; 5-Aminopentanoate; 2,5-Dioxopentanoate; D-Ornithine; N-Acetyl-L-glutamate; LL-2,6-Diaminoheptanedioate; meso-2,6-Diaminoheptanedioate; UDP-N-acetylmuramoyl-L-alanyl-D-glutamate; D-Lysine; D-Serine; D-Proline; D-Arginine; D-Cysteine; D-Glutamine; D-Threonine; D-Methionine; D-Alanyl-D-alanine; 5-Amino-2-oxopentanoic acid; Hydroxyproline; 4-Methylthio-2-oxobutanoic acid; Bacitracin; Cadaverine; D-Lombricine; 5-Oxo-D-proline; D-Phenylalanine; N-Phospho-D-lombricine; 6-Amino-2-oxohexanoate; 2-Amino-4-oxopentanoic acid; cis-4-Hydroxy-D-proline; 1-Pyrroline-2-carboxylate; 5-Guanidino-2-oxopentanoate; 5-D-Glutamyl-D-glutamyl-peptide; (2R,4S)-2,4-Diaminopentanoate; O-D-Alanyl-poly(ribitol phosphate); 1-Pyrroline-4-hydroxy-2-carboxylate; D-Alanyl-alanyl-poly(glycerolphosphate); (2R,5S)-2,5-Diaminohexanoate; N-Acetyl-D-phenylalanine; 2-Amino-5-oxohexanoate; Linatine; 2-Oxo-4-hydroxy-5-aminovalerate; Pyrrole-2-carboxylate; D-Histidine; Staphylopine; (2S)-2-Amino-4-{[(1R)-1-carboxy-2-(1H-imidazol-4-yl)ethyl]amino}butanoate; N-Acetyl-D-glutamate

Name of this pathway: D-Amino acid metabolism - Saccharomyces cerevisiae (budding yeast)
KEGG pathway sce00470
Class: Metabolism > Metabolism of other amino acids

Related pathways
Glycolysis / Gluconeogenesis; Citrate cycle (TCA cycle); Alanine, aspartate and glutamate metabolism; Glycine, serine and threonine metabolism; Cysteine and methionine metabolism; Lysine biosynthesis; Lysine degradation; Arginine and proline metabolism; Histidine metabolism; Phenylalanine metabolism; Pyruvate metabolism

References
Miyamoto T and Homma H. D-Amino acid metabolism in bacteria. J Biochem 170:5-13 (2021) PMID:33788945
Ghssein G et al. Biosynthesis of a broad-spectrum nicotianamine-like metallophore in Staphylococcus aureus. Science 352:1105-9 (2016) PMID:27230378
